# RNA polymerase - Klebsiella africana
KEGG pathway kar03020
Organism: Klebsiella africana (Prokaryotes > Bacteria > Enterobacteria > Klebsiella)
Projected from a reference pathway through KEGG orthologs, so not all of it need apply to this organism.
Class: Genetic Information Processing > Transcription

## Genes
* rpoA (LGL98_02145): DNA-directed RNA polymerase subunit alpha [K03040; EC 2.7.7.6]
* rpoB (LGL98_23845): DNA-directed RNA polymerase subunit beta [K03043; EC 2.7.7.6]
* rpoC (LGL98_23840): DNA-directed RNA polymerase subunit beta' [K03046; EC 2.7.7.6]
* rpoZ (LGL98_00550): DNA-directed RNA polymerase subunit omega [K03060; EC 2.7.7.6]
